A KEGG organism pathway
Organism: Streptosporangium roseum (Prokaryotes > Bacteria > Actinomycetota > Streptosporangium)
Derived from the reference map by orthology, which does not show that the pathway is active here.

## Reaction sequence 1 (genes listed for only part of it)
Step 1: Sulfur-carrier protein => Adenylyl-[sulfur-carrier protein]. Reaction R07459. No gene is listed for this step.
Step 2: Adenylyl-[sulfur-carrier protein] => Thiocarboxy-[sulfur-carrier protein]. [Enzyme]-S-sulfanylcysteine + Adenylyl-[sulfur-carrier protein] + Reduced acceptor <=> AMP + Thiocarboxy-[sulfur-carrier protein] + [Enzyme]-cysteine + Acceptor (R07461, EC 2.8.1.4). Catalysed by tRNA uracil 4-sulfurtransferase: Sros_2758.
Step 3: New starting compound: Glycine => Iminoglycine. Glycine + Oxygen <=> Iminoglycine + Hydrogen peroxide (R07463, EC 1.4.3.19). Catalysed by glycine oxidase: Sros_2783.
Step 4: 1-Deoxy-D-xylulose 5-phosphate + Iminoglycine + Thiocarboxy-[sulfur-carrier protein] => 2-[(2R,5Z)-2-Carboxy-4-methylthiazol-5(2H)-ylidene]ethyl phosphate. 1-Deoxy-D-xylulose 5-phosphate + Iminoglycine + Thiocarboxy-[sulfur-carrier protein] <=> 2-[(2R,5Z)-2-Carboxy-4-methylthiazol-5(2H)-ylidene]ethyl phosphate + Sulfur-carrier protein + 2 H2O (R10247, EC 2.8.1.10). Catalysed by thiazole synthase: Sros_2781.
Step 5: 2-[(2R,5Z)-2-Carboxy-4-methylthiazol-5(2H)-ylidene]ethyl phosphate => 2-(2-Carboxy-4-methylthiazol-5-yl)ethyl phosphate. Reaction R09977. No gene is listed for this step.
Step 6: New starting compound: Aminoimidazole ribotide => 4-Amino-2-methyl-5-(phosphooxymethyl)pyrimidine. Reaction R03472. No gene is listed for this step.
Step 7: 4-Amino-2-methyl-5-(phosphooxymethyl)pyrimidine => 4-Amino-5-hydroxymethyl-2-methylpyrimidine diphosphate. ATP + 4-Amino-2-methyl-5-(phosphooxymethyl)pyrimidine <=> ADP + 4-Amino-5-hydroxymethyl-2-methylpyrimidine diphosphate (R04509, EC 2.7.4.7). Catalysed by hydroxymethylpyrimidine/phosphomethylpyrimidine kinase: Sros_8003.
Step 8: 4-Amino-5-hydroxymethyl-2-methylpyrimidine diphosphate + 2-(2-Carboxy-4-methylthiazol-5-yl)ethyl phosphate => Thiamin monophosphate. 4-Amino-5-hydroxymethyl-2-methylpyrimidine diphosphate + 2-(2-Carboxy-4-methylthiazol-5-yl)ethyl phosphate <=> Thiamin monophosphate + Diphosphate + CO2 (R10712, EC 2.5.1.3). Catalysed by thiamine-phosphate pyrophosphorylase: Sros_2786.
Step 9: Thiamin monophosphate => Thiamin diphosphate. ATP + Thiamin monophosphate <=> ADP + Thiamin diphosphate (R00617, EC 2.7.4.16). Catalysed by thiamine-monophosphate kinase: Sros_8005.

## Reaction sequence 2 (genes listed for only part of it)
Step 1: 5-(2-Hydroxyethyl)-4-methylthiazole => 4-Methyl-5-(2-phosphooxyethyl)thiazole. Reaction R04448. No gene is listed for this step.
Step 2: New starting compound: 4-Amino-5-hydroxymethyl-2-methylpyrimidine => 4-Amino-2-methyl-5-(phosphooxymethyl)pyrimidine. ATP + 4-Amino-5-hydroxymethyl-2-methylpyrimidine <=> ADP + 4-Amino-2-methyl-5-(phosphooxymethyl)pyrimidine (R03471, EC 2.7.1.49). Catalysed by hydroxymethylpyrimidine/phosphomethylpyrimidine kinase: Sros_8003.
Step 3: 4-Amino-2-methyl-5-(phosphooxymethyl)pyrimidine => 4-Amino-5-hydroxymethyl-2-methylpyrimidine diphosphate. Reaction R04509 (Sros_8003), as in step 7 of reaction sequence 1.
Step 4: 4-Amino-5-hydroxymethyl-2-methylpyrimidine diphosphate + 4-Methyl-5-(2-phosphooxyethyl)thiazole => Thiamin monophosphate. 4-Amino-5-hydroxymethyl-2-methylpyrimidine diphosphate + 4-Methyl-5-(2-phosphooxyethyl)thiazole <=> Diphosphate + Thiamin monophosphate (R03223, EC 2.5.1.3). Catalysed by thiamine-phosphate pyrophosphorylase: Sros_2786.

## Further reactions
  Thiamin monophosphate => Thiamine. Thiamin monophosphate + H2O <=> Thiamine + Orthophosphate (R02135, EC 3.1.3.100). Catalysed by ribosome biogenesis GTPase / thiamine phosphate phosphatase: Sros_6690, Sros_8124, Sros_8329.
  Thiamin diphosphate => Thiamin monophosphate. Thiamin diphosphate + H2O <=> Thiamin monophosphate + Orthophosphate (R00615, EC 3.6.1.-). Catalysed by ribosome biogenesis GTPase / thiamine phosphate phosphatase: Sros_6690, Sros_8124, Sros_8329.
  Thiamin diphosphate => Thiamin triphosphate. Thiamin diphosphate + ADP <=> Thiamin triphosphate + AMP (R11319, EC 2.7.4.3). Catalysed by adenylate kinase: Sros_1107.
  Thiamine => 4-Amino-5-hydroxymethyl-2-methylpyrimidine + 5-(2-Hydroxyethyl)-4-methylthiazole. Thiamine + H2O <=> 4-Amino-5-hydroxymethyl-2-methylpyrimidine + 5-(2-Hydroxyethyl)-4-methylthiazole + H+ (R02133, EC 3.5.99.2). Catalysed by thiaminase (transcriptional activator TenA): Sros_0123, Sros_2138, Sros_3844, Sros_4157, Sros_4177, Sros_6338.
  4-Amino-5-aminomethyl-2-methylpyrimidine => 4-Amino-5-hydroxymethyl-2-methylpyrimidine. 4-Amino-5-aminomethyl-2-methylpyrimidine + H2O <=> 4-Amino-5-hydroxymethyl-2-methylpyrimidine + Ammonia (R09993, EC 3.5.99.2). Catalysed by thiaminase (transcriptional activator TenA): Sros_0123, Sros_2138, Sros_3844, Sros_4157, Sros_4177, Sros_6338.
  D-Glyceraldehyde 3-phosphate + Pyruvate => 1-Deoxy-D-xylulose 5-phosphate. Pyruvate + D-Glyceraldehyde 3-phosphate <=> 1-Deoxy-D-xylulose 5-phosphate + CO2 (R05636, EC 2.2.1.7). Catalysed by 1-deoxy-D-xylulose-5-phosphate synthase: Sros_3712, Sros_6734.
  [Enzyme]-cysteine + L-Cysteine => [Enzyme]-S-sulfanylcysteine. [Enzyme]-cysteine + L-Cysteine <=> [Enzyme]-S-sulfanylcysteine + L-Alanine (R07460, EC 2.8.1.7). Catalysed by cysteine desulfurase: Sros_2669, Sros_8110, Sros_8687.

Name of this pathway: Thiamine metabolism - Streptosporangium roseum
KEGG pathway sro00730
Class: Metabolism > Metabolism of cofactors and vitamins
